Isopentenyl diphosphate biosynthesis via DXP pathway in Okibacterium fritillariae

Class: Isoprenoid biosynthesis. Proteins placed by automatic annotation (unreviewed entries).

Sub-pathway: isopentenyl diphosphate from 1-deoxy-D-xylulose 5-phosphate
Step 1 of 6: 1-deoxy-D-xylulose-5-phosphate reductoisomerase (EC 1.1.1.267). Genes: dxr (SAMN06309945_2340, A0A1T5KKB5)
  2-C-methyl-D-erythritol 4-phosphate + NADP(+) = 1-deoxy-D-xylulose 5-phosphate + NADPH + H(+) [RHEA:13717]
Step 3 of 6: 4-(cytidine 5'-diphospho)-2-C-methyl-D-erythritol kinase (EC 2.7.1.148). Genes: ispE (SAMN06309945_1016, A0A1T5IZ54)
  4-CDP-2-C-methyl-D-erythritol + ATP = 4-CDP-2-C-methyl-D-erythritol 2-phosphate + ADP + H(+) [RHEA:18437]
Step 4 of 6: 2-C-methyl-D-erythritol 2,4-cyclodiphosphate synthase (EC 4.6.1.12); 2-C-methyl-D-erythritol 4-phosphate cytidylyltransferase (EC 2.7.7.60). Genes: ispDF (SAMN06309945_0896, A0A1T5IVR2)
  4-CDP-2-C-methyl-D-erythritol 2-phosphate = 2-C-methyl-D-erythritol 2,4-cyclic diphosphate + CMP [RHEA:23864]
  2-C-methyl-D-erythritol 4-phosphate + CTP + H(+) = 4-CDP-2-C-methyl-D-erythritol + diphosphate [RHEA:13429]
Step 5 of 6: (E)-4-hydroxy-3-methylbut-2-enyl-diphosphate synthase (flavodoxin) (EC 1.17.7.3). Genes: ispG (SAMN06309945_2346, A0A1T5KKL0)
  (2E)-4-hydroxy-3-methylbut-2-enyl diphosphate + oxidized [flavodoxin] + H2O + 2 H(+) = 2-C-methyl-D-erythritol 2,4-cyclic diphosphate + reduced [flavodoxin] [RHEA:43604]
Step 6 of 6: 4-hydroxy-3-methylbut-2-enyl diphosphate reductase (EC 1.17.7.4). Genes: ispH (SAMN06309945_1079, A0A1T5J010)
  dimethylallyl diphosphate + 2 oxidized [2Fe-2S]-[ferredoxin] + H2O = (2E)-4-hydroxy-3-methylbut-2-enyl diphosphate + 2 reduced [2Fe-2S]-[ferredoxin] + 2 H(+) [RHEA:24825]
  isopentenyl diphosphate + 2 oxidized [2Fe-2S]-[ferredoxin] + H2O = (2E)-4-hydroxy-3-methylbut-2-enyl diphosphate + 2 reduced [2Fe-2S]-[ferredoxin] + 2 H(+) [RHEA:24488]
